# RNA processing > RNA modification > thiolation > CTU1-URM1 pathway > CTU1-CTU2 tRNA thiouridylase complex > component CTU2

Organism: Utricularia gibba
Source: MapMan bin assignment (PLAZA 5.0)

Genes assigned to this bin (1):
- unitig_749.g14146

Identifier: 16.5.5.1.4.2
Parent bin: RNA processing > RNA modification > thiolation > CTU1-URM1 pathway > CTU1-CTU2 tRNA thiouridylase complex
